Organism: Limnospira indica PCC 8005, genome GCF_000973065.1 (Cyanobacteriota); 32 of 33 orthologous groups of one pathway present.

- RplA, Ribosomal protein L1 (COG0081): XZ46_RS26140 (WP_006622642.1, 238 aa)
- RplB, Ribosomal protein L2 (COG0090): XZ46_RS04585 (WP_006621340.1, 287 aa)
- RplC, Ribosomal protein L3 (COG0087): XZ46_RS04570 (WP_006670976.1, 229 aa)
- RplD, Ribosomal protein L4 (COG0088): XZ46_RS04575 (WP_006621342.1, 210 aa)
- RplE, Ribosomal protein L5 (COG0094): XZ46_RS04630 (WP_008057353.1, 181 aa)
- RplF, Ribosomal protein L6P/L9E (COG0097): XZ46_RS04640 (WP_006621330.1, 179 aa)
- RplI, Ribosomal protein L9 (COG0359): XZ46_RS12010 (WP_006669164.1, 152 aa)
- RplJ, Ribosomal protein L10 (COG0244): XZ46_RS26145 (WP_008056187.1, 189 aa)
- RplK, Ribosomal protein L11 (COG0080): XZ46_RS26135 (WP_006622643.1, 141 aa)
- RplL, Ribosomal protein L7/L12 (COG0222): XZ46_RS26150 (WP_006622639.1, 134 aa)
- RplM, Ribosomal protein L13 (COG0102): XZ46_RS04700 (WP_035759837.1, 151 aa)
- RplN, Ribosomal protein L14 (COG0093): XZ46_RS04620 (WP_006621334.1, 122 aa)
- RplO, Ribosomal protein L15 (COG0200): XZ46_RS04655 (WP_006621328.1, 156 aa)
- RplP, Ribosomal protein L16/L10AE (COG0197): XZ46_RS04605 (WP_006618093.1, 139 aa)
- RplQ, Ribosomal protein L17 (COG0203): XZ46_RS04690 (WP_006621322.1, 116 aa)
- RplR, Ribosomal protein L18 (COG0256): XZ46_RS04645 (WP_006621329.1, 120 aa)
- RplS, Ribosomal protein L19 (COG0335): XZ46_RS26115 (WP_035760001.1, 128 aa)
- RplT, Ribosomal protein L20 (COG0292): XZ46_RS15250 (WP_006617370.1, 118 aa)
- RplU, Ribosomal protein L21 (COG0261): XZ46_RS22695 (WP_006623310.1, 128 aa)
- RplV, Ribosomal protein L22 (COG0091): XZ46_RS04595 (WP_006621338.1, 116 aa)
- RplW, Ribosomal protein L23 (COG0089): XZ46_RS04580 (WP_006621341.1, 103 aa)
- RplX, Ribosomal protein L24 (COG0198): XZ46_RS04625 (WP_006670296.1, 118 aa)
- RplY, Ribosomal protein L25 (general stress protein Ctc) (COG1825): XZ46_RS00875 (WP_006622100.1, 201 aa)
- RpmA, Ribosomal protein L27 (COG0211): XZ46_RS22690 (WP_006615800.1, 88 aa)
- RpmB, Ribosomal protein L28 (COG0227): XZ46_RS23805 (WP_006669318.1, 78 aa)
- RpmC, Ribosomal protein L29 (COG0255): XZ46_RS04610 (WP_006621336.1, 71 aa)
- RpmE, Ribosomal protein L31 (COG0254): XZ46_RS04710 (WP_006621318.1, 83 aa)
- RpmF, Ribosomal protein L32 (COG0333): XZ46_RS13930 (WP_006618712.1, 58 aa)
- RpmG, Ribosomal protein L33 (COG0267): XZ46_RS28100 (WP_006616669.1, 62 aa)
- RpmH, Ribosomal protein L34 (COG0230): XZ46_RS27865 (WP_071533534.1, 45 aa)
- RpmI, Ribosomal protein L35 (COG0291): XZ46_RS15245 (WP_006617369.1, 65 aa)
- RpmJ, Ribosomal protein L36 (COG0257): XZ46_RS28205 (WP_006618079.1, 37 aa)
Not found in this genome: RpmD (COG1841)

Pathway or system: Ribosome 50S subunit.
